A KEGG organism pathway
Organism: Gracilibacillus salitolerans (Prokaryotes > Bacteria > Bacilli > Gracilibacillus)
Derived from the reference map by orthology, which does not show that the pathway is active here.

## Genes
  secY (GI584_01025): preprotein translocase subunit SecY [K03076]
  secE (GI584_00845): preprotein translocase subunit SecE [K03073]
  secG (GI584_09005): preprotein translocase subunit SecG [K03075]
  secDF (GI584_13955): protein translocase subunit SecDF [K12257]
  yajC (GI584_13995): preprotein translocase subunit YajC [K03210]
  yidC (GI584_23705): YidC family membrane integrase SpoIIIJ [K03217]
  secA (GI584_08760): preprotein translocase subunit SecA [K03070; EC 7.4.2.8]
  GI584_10930: signal recognition particle protein [K03106; EC 3.6.5.4]
  ffs (GI584_00295): signal recognition particle sRNA large type [K01983]
  ftsY (GI584_10920): signal recognition particle-docking protein FtsY [K03110]
  tatA (GI584_12120): twin-arginine translocase TatA/TatE family subunit [K03116]
  tatA (GI584_12125): twin-arginine translocase TatA/TatE family subunit [K03116]
  tatC (GI584_12115): twin-arginine translocase subunit TatC [K03118]
  lepB (GI584_02920): signal peptidase I [K03100; EC 3.4.21.89]
  lepB (GI584_17180): signal peptidase I [K03100; EC 3.4.21.89]
  lepB (GI584_10965): signal peptidase I [K03100; EC 3.4.21.89]
  GI584_10570: lipoprotein signal peptidase [K03101; EC 3.4.23.36]
  GI584_08575: signal peptidase I [K13280; EC 3.4.21.89]

This pathway is Protein export - Gracilibacillus salitolerans.
KEGG pathway grc03060
Class: Genetic Information Processing > Folding, sorting and degradation
